# Peptidoglycan biosynthesis - Pseudomonas gorinensis
KEGG pathway psk00550
Organism: Pseudomonas gorinensis (Prokaryotes > Bacteria > other Gammaproteobacteria > Pseudomonas)
The steps and any description are KEGG's general ones. This genome's genes are matched to them by orthology.
Class: Metabolism > Glycan biosynthesis and metabolism

Peptidoglycan is a macromolecule made of long aminosugar strands cross-linked by short peptides. It forms the cell wall in bacteria surrounding the cytoplasmic membrane. The glycan strands are typically comprised of repeating N-acetylglucosamine (GlcNAc) and N-acetylmuramic acid (MurNAc) disaccharides. Each MurNAc is linked to a peptide of three to five amino acid residues. Disaccharide subunits are first assembled on the cytoplasmic side of the bacterial membrane on a polyisoprenoid anchor (lipid I and II). Polymerization of disaccharide subunits by transglycosylases and cross-linking of glycan strands by transpeptidases occur on the other side of the membrane. Bacterial cell wall biosynthesis inhibitors form a major class of antibiotics.

Reactions
- UDP-N-acetyl-alpha-D-glucosamine => UDP-N-acetyl-3-(1-carboxyvinyl)-D-glucosamine. Phosphoenolpyruvate + UDP-N-acetyl-alpha-D-glucosamine <=> UDP-N-acetyl-3-(1-carboxyvinyl)-D-glucosamine + Orthophosphate (R00660, EC 2.5.1.7). Catalysed by UDP-N-acetylglucosamine 1-carboxyvinyltransferase: U771_05680.
- UDP-N-acetyl-3-(1-carboxyvinyl)-D-glucosamine => UDP-N-acetylmuramate. UDP-N-acetylmuramate + NAD+ <=> UDP-N-acetyl-3-(1-carboxyvinyl)-D-glucosamine + NADH + H+ (R03191, EC 1.3.1.98). Catalysed by UDP-N-acetylmuramate dehydrogenase: U771_19865.
- UDP-N-acetylmuramate => UDP-N-acetylmuramoyl-L-alanine. ATP + UDP-N-acetylmuramate + L-Alanine <=> ADP + Orthophosphate + UDP-N-acetylmuramoyl-L-alanine (R03193, EC 6.3.2.8). Catalysed by UDP-N-acetylmuramate--alanine ligase: murC (U771_05915).
- UDP-N-acetylmuramoyl-L-alanine => UDP-N-acetylmuramoyl-L-alanyl-D-glutamate. ATP + UDP-N-acetylmuramoyl-L-alanine + D-Glutamate <=> ADP + Orthophosphate + UDP-N-acetylmuramoyl-L-alanyl-D-glutamate (R02783, EC 6.3.2.9). Catalysed by UDP-N-acetylmuramoylalanine--D-glutamate ligase: murD (U771_05900).
- UDP-N-acetylmuramoyl-L-alanyl-gamma-D-glutamyl-L-lysine + D-Alanyl-D-alanine => UDPMurNAc(oyl-L-Ala-D-gamma-Glu-L-Lys-D-Ala-D-Ala). ATP + UDP-N-acetylmuramoyl-L-alanyl-gamma-D-glutamyl-L-lysine + D-Alanyl-D-alanine <=> ADP + Orthophosphate + UDPMurNAc(oyl-L-Ala-D-gamma-Glu-L-Lys-D-Ala-D-Ala) (R04573, EC 6.3.2.10). Catalysed by UDP-N-acetylmuramoyl-tripeptide--D-alanyl-D-alanine ligase: U771_05890.
- UDPMurNAc(oyl-L-Ala-D-gamma-Glu-L-Lys-D-Ala-D-Ala) + di-trans,poly-cis-Undecaprenyl phosphate => MurAc(oyl-L-Ala-D-gamma-Glu-L-Lys-D-Ala-D-Ala)-diphospho-undecaprenol. UDPMurNAc(oyl-L-Ala-D-gamma-Glu-L-Lys-D-Ala-D-Ala) + di-trans,poly-cis-Undecaprenyl phosphate <=> UMP + MurAc(oyl-L-Ala-D-gamma-Glu-L-Lys-D-Ala-D-Ala)-diphospho-undecaprenol (R05629, EC 2.7.8.13). Catalysed by phospho-N-acetylmuramoyl-pentapeptide-transferase: mraY (U771_05895).
- MurAc(oyl-L-Ala-D-gamma-Glu-L-Lys-D-Ala-D-Ala)-diphospho-undecaprenol => Undecaprenyl-diphospho-N-acetylmuramoyl-(N-acetylglucosamine)-L-alanyl-gamma-D-glutamyl-L-lysyl-D-alanyl-D-alanine. MurAc(oyl-L-Ala-D-gamma-Glu-L-Lys-D-Ala-D-Ala)-diphospho-undecaprenol + UDP-N-acetyl-alpha-D-glucosamine <=> Undecaprenyl-diphospho-N-acetylmuramoyl-(N-acetylglucosamine)-L-alanyl-gamma-D-glutamyl-L-lysyl-D-alanyl-D-alanine + UDP (R05662, EC 2.4.1.227). Catalysed by UDP-N-acetylglucosamine--N-acetylmuramyl-(pentapeptide) pyrophosphoryl-undecaprenol N-acetylglucosamine transferase: U771_05910.
- UDP-N-acetylmuramoyl-L-alanyl-D-glutamate => UDP-N-acetylmuramoyl-L-alanyl-gamma-D-glutamyl-meso-2,6-diaminopimelate. ATP + UDP-N-acetylmuramoyl-L-alanyl-D-glutamate + meso-2,6-Diaminoheptanedioate <=> ADP + Orthophosphate + UDP-N-acetylmuramoyl-L-alanyl-gamma-D-glutamyl-meso-2,6-diaminopimelate (R02788, EC 6.3.2.13). Catalysed by UDP-N-acetylmuramoyl-L-alanyl-D-glutamate--2,6-diaminopimelate ligase: U771_05885.
- UDP-N-acetylmuramoyl-L-alanyl-gamma-D-glutamyl-meso-2,6-diaminopimelate + D-Alanyl-D-alanine => UDP-N-acetylmuramoyl-L-alanyl-D-glutamyl-6-carboxy-L-lysyl-D-alanyl-D-alanine. ATP + UDP-N-acetylmuramoyl-L-alanyl-gamma-D-glutamyl-meso-2,6-diaminopimelate + D-Alanyl-D-alanine <=> ADP + Orthophosphate + UDP-N-acetylmuramoyl-L-alanyl-D-glutamyl-6-carboxy-L-lysyl-D-alanyl-D-alanine (R04617, EC 6.3.2.10). Catalysed by UDP-N-acetylmuramoyl-tripeptide--D-alanyl-D-alanine ligase: U771_05890.
- UDP-N-acetylmuramoyl-L-alanyl-D-glutamyl-6-carboxy-L-lysyl-D-alanyl-D-alanine + di-trans,poly-cis-Undecaprenyl phosphate => Undecaprenyl-diphospho-N-acetylmuramoyl-L-alanyl-D-glutamyl-meso-2,6-diaminopimeloyl-D-alanyl-D-alanine. UDP-N-acetylmuramoyl-L-alanyl-D-glutamyl-6-carboxy-L-lysyl-D-alanyl-D-alanine + di-trans,poly-cis-Undecaprenyl phosphate <=> UMP + Undecaprenyl-diphospho-N-acetylmuramoyl-L-alanyl-D-glutamyl-meso-2,6-diaminopimeloyl-D-alanyl-D-alanine (R05630, EC 2.7.8.13). Catalysed by phospho-N-acetylmuramoyl-pentapeptide-transferase: mraY.
- Undecaprenyl-diphospho-N-acetylmuramoyl-L-alanyl-D-glutamyl-meso-2,6-diaminopimeloyl-D-alanyl-D-alanine => Undecaprenyl-diphospho-N-acetylmuramoyl-(N-acetylglucosamine)-L-alanyl-D-glutamyl-meso-2,6-diaminopimeloyl-D-alanyl-D-alanine. Undecaprenyl-diphospho-N-acetylmuramoyl-L-alanyl-D-glutamyl-meso-2,6-diaminopimeloyl-D-alanyl-D-alanine + UDP-N-acetyl-alpha-D-glucosamine <=> Undecaprenyl-diphospho-N-acetylmuramoyl-(N-acetylglucosamine)-L-alanyl-D-glutamyl-meso-2,6-diaminopimeloyl-D-alanyl-D-alanine + UDP (R05032, EC 2.4.1.227). Catalysed by UDP-N-acetylglucosamine--N-acetylmuramyl-(pentapeptide) pyrophosphoryl-undecaprenol N-acetylglucosamine transferase: U771_05910.
- UDP-N-acetyl-3-(1-carboxyvinyl)-D-glucosamine => UDP-N-acetylmuramate. UDP-N-acetylmuramate + NADP+ <=> UDP-N-acetyl-3-(1-carboxyvinyl)-D-glucosamine + NADPH + H+ (R03192, EC 1.3.1.98). Catalysed by UDP-N-acetylmuramate dehydrogenase: U771_19865.
- D-Alanine <=> D-Alanyl-D-alanine. ATP + 2 D-Alanine <=> ADP + Orthophosphate + D-Alanyl-D-alanine (R01150, EC 6.3.2.4). Catalysed by D-alanine-D-alanine ligase: U771_03900, U771_05920.
- trans,trans-Farnesyl diphosphate => di-trans,poly-cis-Undecaprenyl diphosphate. trans,trans-Farnesyl diphosphate + 8 Isopentenyl diphosphate <=> di-trans,poly-cis-Undecaprenyl diphosphate + 8 Diphosphate (R06447, EC 2.5.1.31). Catalysed by undecaprenyl diphosphate synthase: U771_07525.
- di-trans,poly-cis-Undecaprenyl diphosphate => di-trans,poly-cis-Undecaprenyl phosphate. di-trans,poly-cis-Undecaprenyl diphosphate + H2O <=> di-trans,poly-cis-Undecaprenyl phosphate + Orthophosphate (R05627, EC 3.6.1.27). Catalysed by undecaprenyl-diphosphatase: U771_12650, U771_14905.

Other genes on the map
- U771_02405: peptidase [K05366; EC 2.4.99.28, 3.4.16.4]
- U771_03575: penicillin-binding protein 1C [K05367; EC 2.4.99.28]
- U771_05880: cell division protein [K03587; EC 3.4.16.4]
- U771_05905: peptidoglycan glycosyltransferase [K03588; EC 2.4.99.28]
- U771_06290: penicillin-binding protein [K07259; EC 3.4.16.4, 3.4.21.-]
- U771_10745: penicillin-binding protein 2 [K05515; EC 3.4.16.4]
- U771_23900: D-alanyl-D-alanine carboxypeptidase [K07259; EC 3.4.16.4, 3.4.21.-]
- U771_26955: penicillin-binding protein 1B [K05365; EC 2.4.99.28, 3.4.16.4]
- U771_27880: D-alanyl-D-alanine carboxypeptidase [K07258; EC 3.4.16.4]
- U771_27895: peptidoglycan glycosyltransferase [K05837; EC 2.4.99.28]
- U771_27900: penicillin-binding protein 2 [K05515; EC 3.4.16.4]
- U771_29910: peptidoglycan transglycosylase [K03814; EC 2.4.99.28]
- U771_31605: penicillin-binding protein 1C [K05367; EC 2.4.99.28]

Compounds on the reference map, across all species
UDP-N-acetyl-alpha-D-glucosamine; D-Alanine; trans,trans-Farnesyl diphosphate; UDP-N-acetylmuramoyl-L-alanyl-D-glutamate; D-Alanyl-D-alanine; UDP-N-acetylmuramate; UDP-N-acetylmuramoyl-L-alanine; di-trans,poly-cis-Undecaprenyl diphosphate; UDP-N-acetyl-3-(1-carboxyvinyl)-D-glucosamine; UDPMurNAc(oyl-L-Ala-D-gamma-Glu-L-Lys-D-Ala-D-Ala); MurAc(oyl-L-Ala-D-gamma-Glu-L-Lys-D-Ala-D-Ala)-diphospho-undecaprenol; UDP-N-acetylmuramoyl-L-alanyl-gamma-D-glutamyl-meso-2,6-diaminopimelate; UDP-N-acetylmuramoyl-L-alanyl-D-glutamyl-6-carboxy-L-lysyl-D-alanyl-D-alanine; UDP-N-acetylmuramoyl-L-alanyl-gamma-D-glutamyl-L-lysine; Undecaprenyl-diphospho-N-acetylmuramoyl-(N-acetylglucosamine)-L-alanyl-gamma-D-glutamyl-L-lysyl-D-alanyl-D-alanine; Undecaprenyl-diphospho-N-acetylmuramoyl-(N-acetylglucosamine)-L-alanyl-D-isoglutaminyl-L-lysyl-D-alanyl-D-alanine; Undecaprenyl-diphospho-N-acetylmuramoyl-(N-acetylglucosamine)-L-alanyl-D-isoglutaminyl-L-lysyl-(glycyl)5-D-alanyl-D-alanine; Crosslinked peptidoglycan; Undecaprenyl-diphospho-N-acetylmuramoyl-L-alanyl-D-glutamyl-meso-2,6-diaminopimeloyl-D-alanyl-D-alanine; Undecaprenyl-diphospho-N-acetylmuramoyl-(N-acetylglucosamine)-L-alanyl-D-glutamyl-meso-2,6-diaminopimeloyl-D-alanyl-D-alanine; Undecaprenyl-diphospho-N-acetylmuramoyl-(N-acetylglucosamine)-L-alanyl-D-isoglutaminyl-L-lysyl-(glycyl)-D-alanyl-D-alanine; Undecaprenyl-diphospho-N-acetylmuramoyl-(N-acetylglucosamine)-L-alanyl-D-isoglutaminyl-L-lysyl-(glycyl)3-D-alanyl-D-alanine; Undecaprenyl-diphospho-N-acetylmuramoyl-(N-acetylglucosamine)-L-alanyl-gamma-D-glutamyl-L-lysyl-(L-alanyl-L-alanyl)-D-alanyl-D-alanine; Undecaprenyl-diphospho-N-acetylmuramoyl-(N-acetylglucosamine)-L-alanyl-gamma-D-glutamyl-L-lysyl-(L-alanyl)-D-alanyl-D-alanine; di-trans,poly-cis-Undecaprenyl phosphate; di-trans,poly-cis-Undecaprenol; UDP-N-acetyl-alpha-D-muramoyl-L-alanyl-L-glutamate

Related pathways
- D-Amino acid metabolism; Amino sugar and nucleotide sugar metabolism; Terpenoid backbone biosynthesis
